(R)-pantothenate biosynthesis in Streptococcus ictaluri 707-05

Class: Cofactor biosynthesis. Proteins placed by automatic annotation (unreviewed entries).

Sub-pathway: (R)-pantoate from 3-methyl-2-oxobutanoate
Step 2 of 2: 2-dehydropantoate 2-reductase (EC 1.1.1.169). Genes: STRIC_1394 (G5K3M4)
  (R)-pantoate + NADP(+) = 2-dehydropantoate + NADPH + H(+) [RHEA:16233]
